# Enzyme classification > EC_2 transferases

Organism: Solanum lycopersicum
Source: MapMan bin assignment (MapMan store resource 539)

Enzyme classification > EC_2 transferases > EC_2.1 transferase transferring one-carbon group (51):
Solyc05g041270, LOC101260776, LOC101251390, Solyc09g091540, LOC101265317, Solyc06g083450, LOC101263799, Solyc12g009110, Solyc10g049500, LOC101256438, Solyc01g014320, LOC101264992, Solyc09g056230, Solyc05g041950, LOC101254028, Solyc02g093240, LOC101264328, LOC101250812, LOC101264002, CTOMT1, LOC101265297, Solyc04g055255, LOC101257111, Solyc05g041660, Solyc05g041650,
Solyc01g005230, Solyc12g036673, LOC101254332, Solyc06g060200, LOC101259194, Solyc04g055257, Solyc05g041610, SAMT, Solyc06g060215, Solyc05g041640, LOC101265985, Solyc10g049540, Solyc10g008120, Solyc06g049090, LOC101249216, Solyc01g005360, LOC101263862, Solyc05g026040, Solyc05g041320, LOC101258646, Solyc01g005350, Solyc06g007960, Solyc05g041670, Solyc12g041940, Solyc05g041620,
Solyc01g068550

Enzyme classification > EC_2 transferases > EC_2.2 transferase transferring aldehyde or ketonic group (1):
- LOC543811 (transaldolase ToTAL2)

Enzyme classification > EC_2 transferases > EC_2.3 acyltransferase (69):
LOC109120658, AT1, LOC101244866, LOC101266796, Solyc11g020640, LOC101247305, LOC101253503, Solyc01g107070, LOC101245445, LOC101252796, Solyc07g008380, LOC101252904, Solyc07g026890, LOC101249522, LOC101245674, LOC101261250, hqt, LOC101247356, LOC104644770, LOC101246842, LOC101266953, Solyc07g009583, LOC101249389, LOC101265373, LOC104648641,
LOC101252485, LOC101244961, Solyc11g067347, Solyc10g008680, AT2, LOC101256149, LOC101267379, LOC101253859, LOC100191129, Solyc12g005440, Solyc02g081750, LOC101250416, LOC104648161, LOC101250079, ASAT3, LOC101250692, LOC101264207, AT3, LOC101245364, Solyc01g090600, Solyc07g052060, LOC101260610, LOC101249525, LOC101267215, Solyc05g039950,
LOC101246106, LOC101244975, Solyc06g043120, LOC101250572, Solyc12g096770, LOC104645412, LOC101254821, LOC101253556, AAT, Solyc05g014330, Solyc07g017320, LOC101266883, Solyc05g050760, Solyc07g043710, LOC101261933, LOC101248598, LOC101244456, Solyc11g067330, LOC101255552

Enzyme classification > EC_2 transferases > EC_2.4 glycosyltransferase (199):
LOC101249320, Solyc11g010780, LOC101248863, LOC101257246, GAME1, BR1, LOC101259836, LOC101248447, LOC101258120, Solyc10g084890, LOC101263927, Solyc05g055343, Solyc04g079030, LOC101262622, LOC101255416, gtsatom, Solyc01g005120, Solyc12g057070, LOC101259920, Solyc02g062990, LOC101250644, XTH16, LOC101251508, LOC101246573, LOC101250689,
LOC101248741, LOC101256859, XTH1, Solyc11g010735, LOC101263384, Solyc03g078730, Solyc11g007460, Solyc06g076550, Solyc08g076650, LOC101255792, LOC101245962, LOC101245700, LOC101255690, Solyc03g093110, LOC101260725, LOC543511, Solyc11g017450, tXET-B2, Solyc12g098603, Solyc08g006330, Solyc08g006360, LOC101254592, LOC101246701, LOC101247563, LOC101256157,
Solyc06g072870, LOC101248084, LOC101254063, Solyc09g092490, Solyc07g043440, Solyc02g091370, LOC101259457, Solyc11g007450, LOC101261193, LOC101265927, LOC101245668, Solyc03g078690, LOC101248655, Solyc03g078780, LOC101258345, LOC101254417, LOC101250229, Solyc08g016260, Solyc03g078240, LOC138348908, LOC101260140, LOC101257347, Solyc03g078490, LOC101266856, LOC101268240,
LOC101246612, Solyc11g006110, LOC101264288, LOC101267327, LOC101251201, LOC101255247, Solyc06g072880, LOC101249599, Solyc09g009010, LOC101251794, Solyc09g098080, LOC101253864, XTH3, Solyc04g074350, LOC101254707, Solyc05g010685, LOC101264651, Solyc03g093120, Solyc11g010800, Solyc04g074330, Solyc05g006140, Solyc07g043110, SlXTH15, Solyc08g006370, XTH6,
UGT73C4, LOC101246409, Solyc05g010710, LOC101258571, UGT76E1, Solyc09g008060, Solyc09g089585, LOC101257431, LOC101245612, Solyc09g092480, XET4, Solyc03g078720, Solyc03g058370, LOC101244237, Solyc11g007470, LOC101259240, Solyc05g052870, Solyc03g078810, LOC101261977, LOC101245272, LOC101259387, Solyc10g085240, LOC101259185, LOC101244178, Solyc07g043025,
Solyc05g006150, TPS1, Solyc12g088690, LOC101257845, GAME2, LOC101249037, LOC101263752, Solyc09g014390, GAME3, Solyc01g066120, LOC101257330, UGT75C1, LOC101264172, tXET-B1, LOC101251579, Solyc03g078800, XTH5, LOC101261380, Solyc06g083400, Solyc04g014990, LOC138339525, Solyc04g026160, LOC101267366, Solyc10g081870, Solyc12g007260,
Solyc01g105350, Solyc10g009580, Solyc08g006390, LOC101260064, Solyc02g078590, Solyc11g007480, LOC101262706, LOC101259279, LOC101261871, LOC101261675, LOC101260989, XET2, Solyc08g006400, Solyc09g008090, LOC101258876, LOC101257156, Solyc02g068220, Solyc03g083650, Solyc05g053890, XTH7, LOC101253894, LOC101250468, LOC101248405, LOC101260915, GAME18,
XTH9, Solyc01g066115, LOC101262611, Solyc09g059170, Solyc04g079050, Solyc04g074380, Solyc01g066110, Solyc07g043160, LOC101259704, LOC101254539, Solyc11g007490, Solyc08g016250, LOC101252345, LOC101256746, Solyc11g010813, Solyc12g006430, LOC101257904, LOC101259337, Solyc01g066140, LOC543916, Solyc12g007270, LOC101263292, LOC101268469, Solyc12g009920

Enzyme classification > EC_2 transferases > EC_2.5 transferase transferring alkyl or aryl group, other than methyl group (75):
Solyc11g063670, Solyc11g020400, Solyc11g020430, Solyc11g063680, Solyc11g150121, Solyc11g019890, Solyc08g061770, Solyc11g063740, Solyc11g061830, Solyc11g028213, Solyc11g019870, Solyc08g061730, Solyc11g019850, Solyc08g061690, Solyc11g063700, Solyc11g027980, Solyc11g061817, Solyc11g061855, Solyc08g061710, Solyc11g063470, Solyc11g061810, IPT5, Solyc08g061790, Solyc11g028210, Solyc11g061910,
Solyc11g063710, Solyc01g097920, Solyc11g063650, LOC101246567, Solyc11g061860, Solyc08g061720, Solyc11g030560, Solyc08g061680, LOC101255033, SPDSYN, Solyc11g019900, Solyc08g061695, LOC101253940, Solyc11g027933, Solyc11g020390, Solyc11g020437, Solyc11g061900, Solyc11g061840, LOC101247725, Solyc11g063690, Solyc11g061800, Solyc01g097940, Solyc11g150118, Solyc11g061790, Solyc11g061850,
Solyc11g061870, Solyc08g061740, Solyc11g063730, Solyc08g061780, LOC101258827, Solyc11g027937, Solyc11g061835, Solyc08g061755, Solyc11g019860, Solyc11g020433, LOC101245992, Solyc11g030555, Solyc11g020520, pmt, Solyc11g061780, Solyc11g019880, Solyc11g020500, Solyc11g061920, Solyc11g020360, Solyc11g020380, Solyc11g061890, Solyc11g150120, Solyc11g061880, LOC101254014, Solyc11g063460

Enzyme classification > EC_2 transferases > EC_2.7 transferase transferring phosphorus-containing group (271):
LOC101268554, LOC101265180, Solyc09g061570, LOC101262258, Solyc07g047910, Solyc02g079580, Solyc12g016140, LOC101268273, LOC101248152, Solyc12g017710, Solyc12g016010, Solyc04g064590, LOC101250956, LOC101252436, Solyc03g043770, Solyc07g055430, Solyc12g009350, Solyc10g050080, Solyc04g026210, Solyc07g063810, LOC101250158, Solyc07g065240, LOC101256147, LOC101265670, LOC101261648,
Solyc10g076560, LOC101256599, Solyc04g014887, LOC101259486, Solyc02g068880, LOC101255884, Solyc07g063760, Solyc02g091170, Solyc12g016050, Solyc01g067320, Solyc02g079670, Solyc02g031900, Solyc03g078360, Solyc07g055400, LOC101255976, Solyc02g064880, Solyc12g016120, Solyc03g051800, Solyc02g064920, Solyc04g074010, Solyc09g055420, Solyc02g081510, LOC101255837, Solyc03g005130, Solyc04g074030,
LOC101260794, LOC101245842, LOC101266705, Solyc08g075620, Solyc04g074020, Solyc08g066270, Solyc07g055640, Solyc04g077380, LOC101267476, Solyc11g039810, LOC101250760, Solyc12g016100, Solyc08g016740, Solyc09g005170, LOC101248931, Solyc08g077630, Solyc02g071870, LOC101267468, Solyc09g005190, Solyc12g016130, Solyc02g079600, Solyc11g020260, LOC101244390, Solyc12g016090, Solyc04g026230,
LOC101251051, LOC101265517, Solyc04g025460, Solyc04g049530, Solyc04g012110, Solyc04g063370, Solyc09g008840, Solyc08g082460, Solyc06g008830, Solyc12g087910, Solyc02g086960, LOC101250352, LOC101262383, Solyc09g091990, Solyc10g077020, SYR1, Solyc07g006940, Solyc02g150146, LOC100316872, LOC543641, Solyc10g024410, Solyc04g076990, Solyc12g005360, Solyc02g021780, Solyc05g009090,
Solyc02g089750, Solyc09g015220, Solyc01g098440, Solyc04g007380, Solyc11g011870, Solyc12g016020, Solyc04g050933, LOC101247969, Solyc01g008570, Solyc03g118330, LOC101248325, LOC101248247, LOC101246595, Solyc07g055650, Solyc06g036190, Solyc09g014470, Solyc12g040395, LOC101254363, Solyc12g016040, LOC101258310, Solyc12g040370, Solyc05g041110, Solyc07g018190, LOC101248899, LOC101252896,
Solyc10g076550, Solyc08g062990, Solyc03g031540, LOC101247906, Solyc02g072310, LOC101247314, Solyc04g015000, LOC109120256, LOC101261072, Solyc04g077010, Solyc02g030360, Solyc12g087920, Solyc04g077330, Solyc02g081470, Solyc07g008740, Solyc07g055580, Solyc02g021660, Solyc04g074060, Solyc07g055420, Solyc10g061860, Solyc10g006680, Solyc04g017620, Solyc12g040365, Solyc05g005060, Solyc04g050937,
LOC101262454, Solyc06g065790, Solyc12g098100, Solyc01g014520, Solyc04g014883, Solyc07g055570, LOC101258262, LOC101245872, Solyc06g006017, Solyc03g006780, Solyc10g081640, Solyc02g021190, Solyc07g055560, Solyc07g055410, Solyc10g081140, Solyc06g075470, Solyc06g065750, fen, LOC101254942, Solyc10g085110, Solyc02g080040, Solyc08g069070, Solyc08g066300, Solyc02g080090, Solyc04g077300,
LOC101251300, Solyc04g014645, LOC101261691, Solyc11g018770, Solyc08g076060, Solyc12g016030, Solyc02g064870, Solyc07g008790, Solyc02g079640, LOC101268684, Solyc10g017700, LOC101257947, Solyc02g089760, LOC112940940, Solyc03g123780, LOC101251453, Solyc03g006790, LOC101246689, Solyc07g055670, Solyc05g018910, Solyc12g016000, Solyc12g009360, LOC101055499, Solyc08g016730, Solyc02g079630,
Solyc01g014650, LOC101254732, Solyc05g009050, Solyc10g047770, Solyc04g049100, Solyc02g021670, LOC101262942, Solyc06g051540, Solyc01g014690, Solyc10g054300, LOC101254543, Solyc12g013470, LOC101246212, Solyc01g096690, LOC101244195, LOC101265955, SYR2, LOC101246069, dhbK, Solyc01g006590, Solyc04g077310, Solyc07g055360, LOC101253116, LOC101249060, Solyc12g016110,
LOC101253295, Solyc06g060680, Solyc03g078470, Solyc10g083720, Solyc08g015670, Solyc02g080030, LOC101263011, LOC101262899, LOC101257222, Solyc05g055050, Solyc02g031910, LOC101265156, Solyc03g007210, Solyc12g016060, Solyc12g017760, LOC101258902, Solyc01g008500, Solyc08g060950, Solyc02g014070, LecRK, LOC101252844, Solyc05g008020, LOC101245108, Solyc07g009437, Solyc02g031850,
Solyc10g054310, Solyc04g008370, Solyc07g055630, Solyc02g014060, Solyc10g084390, Solyc02g021180, Solyc10g045610, Solyc07g009420, Solyc12g016070, Solyc08g066310, LOC101256082, Solyc12g015980, Solyc08g076490, Solyc09g075920, Solyc10g006600, Solyc02g079560, Solyc11g010700, Solyc08g076070, Solyc02g083410, Solyc05g017770, Solyc11g007250

Enzyme classification > EC_2 transferases > EC_2.8 transferase transferring sulfur-containing group (32):
- LOC101250683 (cytosolic sulfotransferase 17-like)
- LOC101257453 (lipoyl synthase, chloroplastic)
- LOC101258152 (cytosolic sulfotransferase 5)
- LOC101261603 (flavonol 3-sulfotransferase)
- LOC101268458 (cytosolic sulfotransferase 5-like)
- LOC109119490 (flavonol sulfotransferase-like)
- Solyc04g028390
- Solyc04g028400
- Solyc04g028410
- Solyc05g011850
- Solyc05g011860
- Solyc05g011887
- Solyc05g011910
- Solyc05g012950
- Solyc05g012955
- Solyc05g013000
- Solyc05g047470
- Solyc06g009860
- Solyc08g068440
- Solyc09g057883
- Solyc10g019200
- Solyc10g019210
- Solyc10g019220
- Solyc10g019230
- Solyc11g039805
- Solyc11g040020
- Solyc11g050900
- Solyc11g050960
- Solyc11g067320
- Solyc11g067343
- Solyc12g021140
- Solyc12g021150

Identifier: 50.2
Parent bin: Enzyme classification
Child terms with annotated genes: Enzyme classification > EC_2 transferases > EC_2.1 transferase transferring one-carbon group (51); Enzyme classification > EC_2 transferases > EC_2.2 transferase transferring aldehyde or ketonic group (1); Enzyme classification > EC_2 transferases > EC_2.3 acyltransferase (69); Enzyme classification > EC_2 transferases > EC_2.4 glycosyltransferase (199); Enzyme classification > EC_2 transferases > EC_2.5 transferase transferring alkyl or aryl group, other than methyl group (75); Enzyme classification > EC_2 transferases > EC_2.7 transferase transferring phosphorus-containing group (271); Enzyme classification > EC_2 transferases > EC_2.8 transferase transferring sulfur-containing group (32)
